AMP biosynthesis via salvage pathway in Stecheria intestinalis

Class: Purine metabolism. Proteins placed by automatic annotation (unreviewed entries).

Sub-pathway: AMP from ADP
Step 1 of 1: adenylate kinase (EC 2.7.4.3). Genes: adk (FYJ51_06115, A0A7X2TGG3)
  AMP + ATP = 2 ADP [RHEA:12973]

Sub-pathway: AMP from adenine
Step 1 of 1: adenine phosphoribosyltransferase (EC 2.4.2.7). Genes: apt (FYJ51_00105, A0A7X2NQ26)
  AMP + diphosphate = 5-phospho-alpha-D-ribose 1-diphosphate + adenine [RHEA:16609]
